One carbon pool by folate in Plasmodium berghei (strain Anka)
Subsystem of Path2Models BMID000000141731, a genome-scale metabolic model of Plasmodium berghei (strain Anka). It holds 16 reactions and 7 genes.
The model assigns no subsystems; reactions are grouped by the KEGG pathway of their KEGG reaction, so a group may be only a fragment of its pathway. Arrows are two-way because the pipeline did not curate directions.

1. 5,10-Methylenetetrahydrofolate:dUMP C-methyltransferase (MNXR5095_i), EC 2.1.1.45
   (6R)-5,10-methylenetetrahydrofolate + dUMP ⇌ dTMP + dihydrofolate(2-)  (intracellular)
   Genes: PB000415_02_0 or MetaCyc_PB000415_02_0_MONOMER

2. 5,6,7,8-tetrahydrofolate:NAD+ oxidoreductase (MNXR14705_i), EC 1.5.1.3
   H(+) + NADH(2-) + dihydrofolate(2-) ⇌ (6S)-5,6,7,8-tetrahydrofolate + NAD(+)  (intracellular)
   Genes: PB000415_02_0

3. dihydrofolate:NAD+ oxidoreductase (MNXR14999_i), EC 1.5.1.3
   H(+) + NADH(2-) + folate ⇌ dihydrofolate(2-) + NAD(+)  (intracellular)
   Genes: PB000415_02_0

4. 5,6,7,8-tetrahydrofolate:NADP+ oxidoreductase (MNXR1561_i), EC 1.5.1.3
   H(+) + dihydrofolate(2-) + NADPH ⇌ NADP(+) + (6S)-5,6,7,8-tetrahydrofolate  (intracellular)
   Genes: PB000415_02_0

5. dihydrofolate:NADP+ oxidoreductase (MNXR2269_i), EC 1.5.1.3
   H(+) + NADPH + folate ⇌ dihydrofolate(2-) + NADP(+)  (intracellular)
   Genes: PB000415_02_0

6. 5,6,7,8-tetrahydrofolate:NADP+ oxidoreductase (MNXR14707_i), EC 1.5.1.3
   2 H(+) + 2 NADPH + folate ⇌ 2 NADP(+) + (6S)-5,6,7,8-tetrahydrofolate  (intracellular)
   Genes: PB000415_02_0

7. 5,10-Methylenetetrahydrofolate:glycine hydroxymethyltransferase (MNXR2619_i), EC 2.1.2.1
   (6R)-5,10-methylenetetrahydrofolate + H2O + glycine ⇌ L-serine + (6S)-5,6,7,8-tetrahydrofolate  (intracellular)
   Genes: PB000894_02_0 or PB000720_02_0 or PB300308_00_0 or MetaCyc_PB000894_02_0_MONOMER

8. S-aminomethyldihydrolipoylprotein:(6S)-tetrahydrofolate aminomethyltransferase (ammonia-forming) (MNXR55550_i), EC 2.1.2.10
   NH4(+) + dihydrolipoylprotein + (6R)-5,10-methylenetetrahydrofolate ⇌ (6S)-5,6,7,8-tetrahydrofolate + S(8)-aminomethyldihydrolipoylprotein  (intracellular)
   Genes: PB000720_02_0 or PB300308_00_0 or PB000894_02_0

9. 10-Formyltetrahydrofolate:L-methionyl-tRNA N-formyltransferase (MNXR55425_i), EC 2.1.2.9
   (6S)-5,6,7,8-tetrahydrofolate + N-formylmethionyl-tRNA(fMet) ⇌ 10-formyltetrahydrofolate(2-) + Met-tRNA(Met)  (intracellular)
   Genes: PB300710_00_0

10. 5,10-Methenyltetrahydrofolate 5-hydrolase (decyclizing) (MNXR3641_i), EC 3.5.4.9, 6.3.4.3
   H2O + (6R)-5,10-methenyltetrahydrofolate ⇌ H(+) + 10-formyltetrahydrofolate(2-)  (intracellular)

11. 10-Formyltetrahydrofolate:5'-phosphoribosylglycinamide formyltransferase (MNXR2551_i), EC 2.1.2.2
   H(+) + N(2)-formyl-N(1)-(5-phospho-D-ribosyl)glycinamide(2-) + (6S)-5,6,7,8-tetrahydrofolate ⇌ 10-formyltetrahydrofolate(2-) + N(1)-(5-phospho-D-ribosyl)glycinamide(1-)  (intracellular)

12. 10-Formyltetrahydrofolate:5'-phosphoribosyl-5-amino-4-imidazolecarboxamide formyltransferase (MNXR588_i), EC 2.1.2.3
   10-formyltetrahydrofolate(2-) + 5-amino-1-(5-phospho-D-ribosyl)imidazole-4-carboxamide(2-) ⇌ 5-formamido-1-(5-phospho-D-ribosyl)imidazole-4-carboxamide(2-) + (6S)-5,6,7,8-tetrahydrofolate  (intracellular)

13. 5,6,7,8-tetrahydrofolate:NAD+ oxidoreductase (MNXR14706_i), EC 1.5.1.3
   2 H(+) + 2 NADH(2-) + folate ⇌ (6S)-5,6,7,8-tetrahydrofolate + 2 NAD(+)  (intracellular)
   Genes: PB000415_02_0

14. 5,10-Methylenetetrahydrofolate:D-alanine 2-hydroxymethyltransferase (MNXR14750_i), EC 2.1.2.7
   D-alanine zwitterion + (6R)-5,10-methylenetetrahydrofolate + H2O ⇌ 2-methylserine zwitterion + (6S)-5,6,7,8-tetrahydrofolate  (intracellular)
   Genes: PB000720_02_0 or PB000894_02_0 or PB300308_00_0

15. S-Aminomethyldihydrolipoylprotein:(6S)-tetrahydrofolate aminomethyltransferase (ammonia-forming) (MNXR55428_i), EC 2.1.2.10
   H2O + (6R)-5,10-methenyltetrahydrofolate ⇌ H(+) + 5-Formyltetrahydrofolate  (intracellular)
   Genes: PB000720_02_0 or PB300308_00_0

16. 5-methyltetrahydrofolate:ferredoxin oxidoreductase (MNXR8683_i), EC 1.5.7.1
   2 H(+) + 2 reduced ferredoxin + (6R)-5,10-methylenetetrahydrofolate ⇌ 2 oxidized ferredoxin + 5-methyltetrahydrofolate(2-)  (intracellular)

Genes: PB000415_02_0, MetaCyc_PB000415_02_0_MONOMER, PB000894_02_0, PB000720_02_0, PB300308_00_0, MetaCyc_PB000894_02_0_MONOMER, PB300710_00_0